Zymoseptoria_brevis_gca_000966595.ASM96659v1-M-810.5470989025437 (icakin/zt-temperature-prothioconazole): Thiamine metabolism
Organism: Zymoseptoria brevis
8 reactions and 6 genes.
The model file names no subsystems; reactions are grouped by the subsystem or pathway that their identifiers have in BiGG, VMH, KEGG or MetaCyc, so a group may be only a fragment of its pathway.

reaction | equation | compartment | EC | gene rule | PMID
NAD+:glycine ADP-D-ribosyltransferase (dehydroalanine-producing) (2.4.2.60) | glycine zwitterion + NAD(1-) + L-cysteine zwitterion => ADP-5-ethyl-4-methylthiazole-2-carboxylate(3-) + 3 H2O + 2 H+ + nicotinamide + dehydroalanine | cytosol | 2.4.2.60 | - | -
nudix hydrolase | ADP-5-ethyl-4-methylthiazole-2-carboxylate(3-) + H2O => 2-(2-carboxy-4-methylthiazol-5-yl)ethyl phosphate + AMP(2-) + 2 H+ | cytosol | - | - | -
2-methyl-4-amino-5-hydroxymethylpyrimidine-diphosphate:2-(2-carboxy-4-methylthiazol-5-yl)ethyl phosphate 2-methyl-4-aminopyrimidine-5-methenyltransferase (2.5.1.3) | 2-(2-carboxy-4-methylthiazol-5-yl)ethyl phosphate + 4-amino-2-methyl-5-diphosphonatooxymethylpyrimidine(3-) + 2 H+ => CO2 + diphosphate(3-) + thiamine(+) monophosphate(2-) | cytosol | 2.5.1.3 | KJY01422 | -
thiamin monophosphate phosphohydrolase (3.1.3.1|3.1.3.2|3.1.3.100) | H2O + thiamine(+) monophosphate(2-) => phosphate + thiamine(1+) | cytosol | 3.1.3.1, 3.1.3.2, 3.1.3.100 | KJX92358 or KJX96285 or KJX98959 or KJY01823 | -
ATP:thiamine diphosphotransferase (2.7.6.2) | ATP(4-) + thiamine(1+) => AMP(2-) + H+ + thiamine(+) diphosphate(3-) | cytosol | 2.7.6.2 | KJX92581 | -
ATP:thiamine-diphosphate phosphotransferase (2.7.4.15|2.7.6.2) | ATP(4-) + thiamine(+) diphosphate(3-) => ADP(3-) + thiamine(+) triphosphate(4-) | cytosol | 2.7.4.15, 2.7.6.2 | KJX92581 | -
incomplete | L-histidine zwitterion + pyridoxal 5'-phosphate(2-) => 4-amino-2-methyl-5-phosphonatooxymethylpyrimidine(2-) | cytosol | - | - | -
ATP:4-amino-2-methyl-5-phosphomethylpyrimidine phosphotransferase (2.7.4.7) | 4-amino-2-methyl-5-phosphonatooxymethylpyrimidine(2-) + ATP(4-) => 4-amino-2-methyl-5-diphosphonatooxymethylpyrimidine(3-) + ADP(3-) | cytosol | 2.7.4.7 | - | -